1-deoxy-D-xylulose 5-phosphate biosynthesis in Candidatus Macondimonas diazotrophica

Class: Metabolic intermediate biosynthesis. Proteins placed by automatic annotation (unreviewed entries).

Sub-pathway: 1-deoxy-D-xylulose 5-phosphate from D-glyceraldehyde 3-phosphate and pyruvate
Step 1 of 1: 1-deoxy-D-xylulose-5-phosphate synthase (EC 2.2.1.7). Genes: dxs (E4680_04835, A0A4Z0FAD5)
  D-glyceraldehyde 3-phosphate + pyruvate + H(+) = 1-deoxy-D-xylulose 5-phosphate + CO2 [RHEA:12605]
